UDP-N-acetyl-alpha-D-glucosamine biosynthesis in Pogona vitticeps

Class: Nucleotide-sugar biosynthesis. Proteins placed by automatic annotation (unreviewed entries).

Sub-pathway: N-acetyl-alpha-D-glucosamine 1-phosphate from alpha-D-glucosamine 6-phosphate (route I)
Step 1 of 2: glucosamine-phosphate N-acetyltransferase (EC 2.3.1.4). Genes: GNPNAT1 (A0A6J0V432)
  D-glucosamine 6-phosphate + acetyl-CoA = N-acetyl-D-glucosamine 6-phosphate + CoA + H(+) [RHEA:10292]
Step 2 of 2: phosphoacetylglucosamine mutase (EC 5.4.2.3). Genes: PGM3 (A0A6J0TUZ6)
  N-acetyl-alpha-D-glucosamine 1-phosphate = N-acetyl-D-glucosamine 6-phosphate [RHEA:23804]

Sub-pathway: alpha-D-glucosamine 6-phosphate from D-fructose 6-phosphate
Step 1 of 1: glutamine--fructose-6-phosphate transaminase (isomerizing) (EC 2.6.1.16). Genes: GFPT1 (A0A6J0SLC6), GFPT2 (A0A6J0STN5)
  D-fructose 6-phosphate + L-glutamine = D-glucosamine 6-phosphate + L-glutamate [RHEA:13237]
